Organism: Solanum tuberosum
Source: MapMan bin assignment (PLAZA 5.0)

Protein factor (1):
- LOC102601882 (U1 small nuclear ribonucleoprotein 70 kDa)

Protein factor (1):
PGSC0003DMG400031814

Protein factor (2):
LOC102580993 LOC102605266

Regulator (2):
- LOC102578396 (DEAD-box ATP-dependent RNA helicase 20)
- LOC102594982 (DEAD-box ATP-dependent RNA helicase 20)

Accessory protein activities (3):
- LOC102579947 (U1 snRNP-associated protein usp106-like)
- LOC102597458 (luc7-like protein 3)
- PGSC0003DMG400030977

MapMan bin: RNA processing > pre-mRNA splicing > U2-type-intron-specific major spliceosome > U1 small nuclear ribonucleoprotein particle (snRNP)
Identifier: 16.2.1.1
Parent bin: RNA processing > pre-mRNA splicing > U2-type-intron-specific major spliceosome
Child terms with annotated genes: RNA processing > pre-mRNA splicing > U2-type-intron-specific major spliceosome > U1 small nuclear ribonucleoprotein particle (snRNP) > protein factor (U1-70K) (1); RNA processing > pre-mRNA splicing > U2-type-intron-specific major spliceosome > U1 small nuclear ribonucleoprotein particle (snRNP) > protein factor (U1A) (1); RNA processing > pre-mRNA splicing > U2-type-intron-specific major spliceosome > U1 small nuclear ribonucleoprotein particle (snRNP) > protein factor (U1C) (2); RNA processing > pre-mRNA splicing > U2-type-intron-specific major spliceosome > U1 small nuclear ribonucleoprotein particle (snRNP) > pre-mRNA splicing regulator (DDX5) (2); RNA processing > pre-mRNA splicing > U2-type-intron-specific major spliceosome > U1 small nuclear ribonucleoprotein particle (snRNP) > accessory protein activities (3)
